# Glycosaminoglycan biosynthesis - heparan sulfate / heparin - Daphnia pulicaria
KEGG pathway dpz00534
Organism: Daphnia pulicaria (Eukaryotes > Animals > other Arthropods > Crustaceans)
Derived from the reference map by orthology, which does not show that the pathway is active here.
Class: Metabolism > Glycan biosynthesis and metabolism

[Glycosaminoglycan biosynthesis, heparan sulfate backbone (module M00059, complete in this genome)]
(1) (Gal)2 (GlcA)1 (Xyl)1 (Ser)1 => (Gal)2 (GlcA)1 (GlcNAc)1 (Xyl)1 (Ser)1. UDP-N-acetyl-D-glucosamine + G00157 <=> UDP + G00162 (R05930, EC 2.4.1.223). Catalysed by alpha-1,4-N-acetylglucosaminyltransferase EXTL3: botv (124312788).
(2) (Gal)2 (GlcA)1 (GlcNAc)1 (Xyl)1 (Ser)1 => (Gal)2 (GlcA)2 (GlcNAc)1 (Xyl)1 (Ser)1. UDP-D-glucuronate + G00162 <=> UDP + G00163 (R05935, EC 2.4.1.225). Catalysed by glucuronyl/N-acetylglucosaminyl transferase EXT1: ttv (124337515); glucuronyl/N-acetylglucosaminyl transferase EXT2: 124328499, 124340498.
(3) (Gal)2 (GlcA)2 (GlcNAc)1 (Xyl)1 (Ser)1 => (Gal)2 (GlcA)2 (GlcNAc)2 (Xyl)1 (Ser)1. UDP-N-acetyl-D-glucosamine + G00163 <=> UDP + G00164 (R05936, EC 2.4.1.224). Catalysed by alpha-1,4-N-acetylglucosaminyltransferase EXTL3: botv.

[Glycosaminoglycan biosynthesis, linkage tetrasaccharide (module M00057, partly present)]
(1) [Protein]-L-serine => (Xyl)1 (Ser)1. UDP-D-xylose + [Protein]-L-serine <=> UDP + G00154 (R05925, EC 2.4.2.26). Catalysed by protein xylosyltransferase: oxt (124352584).
(2) (Xyl)1 (Ser)1 => (Gal)1 (Xyl)1 (Ser)1. Reaction R05926. No gene is listed for this step.
(3) (Gal)1 (Xyl)1 (Ser)1 => (Gal)2 (Xyl)1 (Ser)1. UDP-D-galactose + G00155 <=> UDP + G00156 (R05927, EC 2.4.1.134). Catalysed by galactosylxylosylprotein 3-beta-galactosyltransferase: beta3GalTII (124328348).
(4) (Gal)2 (Xyl)1 (Ser)1 => (Gal)2 (GlcA)1 (Xyl)1 (Ser)1. UDP-D-glucuronate + G00156 <=> UDP + G00157 (R05928, EC 2.4.1.135). Catalysed by galactosylgalactosylxylosylprotein 3-beta-glucuronosyltransferase 3: GlcAT-I (124328406).

[Further reactions]
- G00164 + UDP-D-glucuronate <=> G00165 + UDP (R10138, EC 2.4.1.225). Catalysed by glucuronyl/N-acetylglucosaminyl transferase EXT1: ttv; glucuronyl/N-acetylglucosaminyl transferase EXT2: 124328499, 124340498.
- G00165 + UDP-N-acetyl-D-glucosamine <=> G13062 + UDP (R10139, EC 2.4.1.224). Catalysed by glucuronyl/N-acetylglucosaminyl transferase EXT1: ttv; glucuronyl/N-acetylglucosaminyl transferase EXT2: 124328499, 124340498.

[Other genes on the map]
- sfl (124338013): bifunctional heparan sulfate N-deacetylase/N-sulfotransferase-like [K02577; EC 3.5.1.-, 2.8.2.8]
- Hsepi (124341667): D-glucuronyl C5-epimerase B-like [K01793; EC 5.1.3.17]
- 124329160: heparan sulfate 2-O-sulfotransferase 1-like [K02513; EC 2.8.2.-]
- Hs6st (124343681): heparan-sulfate 6-O-sulfotransferase 1-B-like [K02514; EC 2.8.2.-]
- 124311836: heparan sulfate glucosamine 3-O-sulfotransferase 1-like [K08104; EC 2.8.2.23]

[Modules complete in this genome]
- Glycosaminoglycan biosynthesis, heparan sulfate backbone (M00059)
